FAD biosynthesis in Streptomyces diastatochromogenes

Class: Cofactor biosynthesis. Proteins placed by automatic annotation (unreviewed entries).

Sub-pathway: FAD from FMN
Step 1 of 1: FAD synthase (EC 2.7.7.2); riboflavin kinase (EC 2.7.1.26). Genes: BEK98_35710 (A0A233S2T9)
  FMN + ATP + H(+) = FAD + diphosphate [RHEA:17237]
  riboflavin + ATP = FMN + ADP + H(+) [RHEA:14357]
